Organism: Rhabdornis inornatus. Proteins placed by automatic annotation (unreviewed entries).

Sub-pathway: glutathione from L-cysteine and L-glutamate
Step 1 of 2: glutamate--cysteine ligase (EC 6.3.2.2). Genes: Gclc (RHAINO_R05270, A0A7K9KNX8)
  L-cysteine + L-glutamate + ATP = gamma-L-glutamyl-L-cysteine + ADP + phosphate + H(+) [RHEA:13285]
Step 2 of 2: glutathione synthase (EC 6.3.2.3). Genes: Gss (RHAINO_R07322, A0A7K9KTY7)
  gamma-L-glutamyl-L-cysteine + glycine + ATP = glutathione + ADP + phosphate + H(+) [RHEA:13557]
  gamma-L-glutamyl-(2S)-2-aminobutanoate + glycine + ATP = ophthalmate + ADP + phosphate + H(+) [RHEA:72075]

Not placed at a step:
Other members. Genes: Gclm (RHAINO_R05580, A0A7K9KVX6)

Pathway: glutathione biosynthesis (sulfur metabolism) in Rhabdornis inornatus.
